Glutathione metabolism - Candidatus Reidiella endopervernicosa
KEGG pathway rev00480
Organism: Candidatus Reidiella endopervernicosa (Prokaryotes > Bacteria > other Gammaproteobacteria > Reidiella)
Genes are placed on KEGG's reference pathway by orthology. The organism may not use every step.
Class: Metabolism > Metabolism of other amino acids

Glutathione biosynthesis, glutamate => glutathione (module M00118, complete in this genome):
1. L-Glutamate => gamma-L-Glutamyl-L-cysteine. ATP + L-Glutamate + L-Cysteine <=> ADP + Orthophosphate + gamma-L-Glutamyl-L-cysteine (R00894, EC 6.3.2.2). Catalysed by glutamate---cysteine ligase: HUE57_04075.
2. gamma-L-Glutamyl-L-cysteine => Glutathione. ATP + gamma-L-Glutamyl-L-cysteine + Glycine <=> ADP + Orthophosphate + Glutathione (R00497, EC 6.3.2.3). Catalysed by glutathione synthase: gshB (HUE57_00265).

Further reactions:
* NADPH + Glutathione disulfide => NADP+ + Glutathione. 2 Glutathione + NADP+ <=> Glutathione disulfide + NADPH + H+ (R00115, EC 1.8.1.7). Catalysed by glutathione reductase (NADPH): gorA (HUE57_02490).
* Glutathione => Cys-Gly + L-Glutamate. Glutathione + H2O <=> Cys-Gly + L-Glutamate (R00494, EC 3.4.19.13). Catalysed by gamma-glutamyltranspeptidase / glutathione hydrolase: HUE57_05075, HUE57_05085.
* Cys-Gly => Glycine + L-Cysteine. Cys-Gly + H2O <=> L-Cysteine + Glycine (R00899, EC 3.4.11.1, 3.4.11.2). Catalysed by leucyl aminopeptidase: HUE57_15445, HUE57_15975; aminopeptidase N: pepN (HUE57_11465).
* Glutathione + L-Amino acid => (5-L-Glutamyl)-L-amino acid + Cys-Gly. Glutathione + L-Amino acid <=> Cys-Gly + (5-L-Glutamyl)-L-amino acid (R01262, EC 2.3.2.2). Catalysed by gamma-glutamyltranspeptidase / glutathione hydrolase: HUE57_05075, HUE57_05085.
* RX + Glutathione => R-S-Glutathione. RX + Glutathione <=> Halide + R-S-Glutathione (R03522, EC 2.5.1.18). Catalysed by glutathione S-transferase: HUE57_06175, HUE57_10680.
* R-S-Glutathione => R-S-Cysteinylglycine + L-Glutamate. R-S-Glutathione + H2O <=> R-S-Cysteinylglycine + L-Glutamate (R03916, EC 2.3.2.2). Catalysed by gamma-glutamyltranspeptidase / glutathione hydrolase: HUE57_05075, HUE57_05085.
* R-S-Cysteinylglycine => S-Substituted L-cysteine + Glycine. R-S-Cysteinylglycine + H2O <=> S-Substituted L-cysteine + Glycine (R04951, EC 3.4.11.1, 3.4.11.2). Catalysed by leucyl aminopeptidase: HUE57_15445, HUE57_15975; aminopeptidase N: pepN.
* Glutathione => Glutathione disulfide. 2 Glutathione + ROOH <=> Glutathione disulfide + H2O + ROH (R12578, EC 1.11.1.27). Catalysed by glutathione-dependent peroxiredoxin: HUE57_05145.
* NADP+ => NADPH. Isocitrate + NADP+ <=> 2-Oxoglutarate + CO2 + NADPH + H+ (R00267, EC 1.1.1.42). Catalysed by isocitrate dehydrogenase: icd (HUE57_12770).
* NADP+ => NADPH. 6-Phospho-D-gluconate + NADP+ <=> D-Ribulose 5-phosphate + CO2 + NADPH + H+ (R01528, EC 1.1.1.44). Catalysed by 6-phosphogluconate dehydrogenase: gnd (HUE57_08030).
* Putrescine => Spermidine. S-Adenosylmethioninamine + Putrescine <=> 5'-Methylthioadenosine + Spermidine (R01920, EC 2.5.1.16). Catalysed by spermidine synthase: HUE57_06765.
* Cadaverine => Aminopropylcadaverine. S-Adenosylmethioninamine + Cadaverine <=> 5'-Methylthioadenosine + Aminopropylcadaverine (R08359, EC 2.5.1.16). Catalysed by spermidine synthase: HUE57_06765.

Modules complete in this genome:
* Glutathione biosynthesis, glutamate => glutathione (M00118)
